Pentose phosphate pathway in Chloroherpeton thalassium ATCC 35110

Genome GCF_000020525.1 (Chlorobiota); 3 of 8 orthologous groups present.

- Rpe, Ribulose-5-phosphate 3-epimerase (COG0036; EC 5.1.3.1): CTHA_RS04190 (WP_012499355.1, 221 aa)
- RpiB, Ribose 5-phosphate isomerase B (COG0698; EC 5.3.1.6): CTHA_RS13550 (WP_012501134.1, 142 aa), CTHA_RS14495 (WP_012499610.1, 219 aa)
- TalB, Transaldolase (COG0176; EC 2.2.1.2): CTHA_RS07400 (WP_012499963.1, 225 aa)
Not found in this genome: Zwf (COG0364), Pgl (COG0363), Gnd (COG0362), RpiA (COG0120), TktA (COG0021)
